One subsystem of Path2Models BMID000000142843, a genome-scale metabolic model of Burkholderia multivorans (strain ATCC 17616 / 249): 1 reaction and 5 genes.
The model assigns no subsystems; reactions are grouped by the KEGG pathway of their KEGG reaction, so a group may be only a fragment of its pathway. Arrows are two-way because the pipeline did not curate directions.

1. Acetyl-CoA:carbon-dioxide ligase (ADP-forming), EC 6.4.1.2
   H(+) + malonyl-CoA(5-) + ADP + phosphate <=> acetyl-CoA(4-) + ATP + bicarbonate  (intracellular)
   Genes: BMULJ_00457 or BMULJ_00458 or BMULJ_02050 or BMULJ_02887 or BMULJ_03892

Genes: BMULJ_00457, BMULJ_00458, BMULJ_02050, BMULJ_02887, BMULJ_03892

Subsystem: Tetracycline biosynthesis